A KEGG organism pathway
Organism: Acidianus brierleyi (Prokaryotes > Archaea > Thermoproteota > Acidianus)
Derived from the reference map by orthology, which does not show that the pathway is active here.
Only part of this genome's gene assignments is listed here.

Reaction sequence 1 (genes listed for only part of it):
1) D-Glucose 1-phosphate => dTDP-glucose. Reaction R02328.
2) dTDP-glucose => dTDP-4-oxo-6-deoxy-D-glucose. dTDP-glucose <=> dTDP-4-oxo-6-deoxy-D-glucose + H2O (R06513, EC 4.2.1.46). Catalysed by dTDP-glucose 4,6-dehydratase: rfbB (DFR85_12050).
3) dTDP-4-oxo-6-deoxy-D-glucose <=> dTDP-4-dehydro-beta-L-rhamnose (R06514, EC 5.1.3.13). Catalysed by dTDP-4-dehydrorhamnose 3,5-epimerase: rfbC (DFR85_12040).
4) dTDP-4-dehydro-beta-L-rhamnose => dTDP-L-rhamnose. Reaction R02777.

The pathway described above: O-Antigen nucleotide sugar biosynthesis - Acidianus brierleyi
KEGG pathway abri00541
Class: Metabolism > Glycan biosynthesis and metabolism

Modules complete in this genome:
dTDP-L-Rha biosynthesis, Glc-1P => dTDP-L-Rha (M00793)
